# Biotin metabolism - Salinibacter ruber DSM 13855
KEGG pathway sru00780
Organism: Salinibacter ruber DSM 13855 (Prokaryotes > Bacteria > Rhodothermota > Salinibacter)
Projected from a reference pathway through KEGG orthologs, so not all of it need apply to this organism.
Class: Metabolism > Metabolism of cofactors and vitamins

Biotin (vitamin H or vitamin B7) is the essential cofactor of biotin-dependent carboxylases, such as pyruvate carboxylase and acetyl-CoA carboxylase. Mammals cannot synthesize biotin, while in bacteria, fungi, and plants it is synthesized from pimelate thioester through different pathways. In E. coli and many organisms, pimelate thioester is derived from malonyl-ACP. The pathway starts with the methylation to malonyl-ACP methyl ester, followed by the fatty acid chain elongation cycle to form pimeloyl-ACP methyl ester, which is then demethylated to form pimeloyl-ACP. Pimeloyl-ACP is converted to biotin through the final four steps in the biotin bicyclic ring assembly, which are conserved among biotin-producing organisms. In B. subtilis, biotin is derived from pimeloyl-ACP formed by oxidative cleavage of long-chain acyl-ACPs. Some bacteria synthesize biotin from pimeloyl-CoA derived from pimelate. Biotin is covalently attached to biotin-dependent carboxylase by biotin protein ligase, also known as holocarboxylase synthase in mammals, to form an active holocarboxylase. After degradation of the biotinylated carboxylase into biocytin, it is further degraded by biotinidase to release free biotin, which is recycled in holocarboxylase synthesis. Biotin is catabolized by beta-oxidation of the valeric acid side chain or oxidation of sulfur in the heterocyclic ring.

Pimeloyl-ACP biosynthesis, BioC-BioH pathway, malonyl-ACP => pimeloyl-ACP (module M00572, partly present)
1. Malonyl-[acyl-carrier protein] => Malonyl-[acp] methyl ester. Reaction R09543. No gene is listed for this step.
2. Malonyl-[acp] methyl ester => 3-Ketoglutaryl-[acp] methyl ester. Malonyl-[acp] methyl ester + Malonyl-[acyl-carrier protein] <=> 3-Ketoglutaryl-[acp] methyl ester + CO2 + Acyl-carrier protein (R10115, EC 2.3.1.179). Catalysed by 3-oxoacyl-[acyl-carrier-protein] synthase II: fabF (SRU_2753), fabF (SRU_2739).
3. 3-Ketoglutaryl-[acp] methyl ester => 3-Hydroxyglutaryl-[acp] methyl ester. 3-Ketoglutaryl-[acp] methyl ester + NADPH + H+ <=> 3-Hydroxyglutaryl-[acp] methyl ester + NADP+ (R10116, EC 1.1.1.100). Catalysed by 3-oxoacyl-[acyl-carrier protein] reductase: fabG (SRU_0045), fabG (SRU_1153), SRU_0947, SRU_2681.
4. 3-Hydroxyglutaryl-[acp] methyl ester => Enoylglutaryl-[acp] methyl ester. Reaction R10117. No gene is listed for this step.
5. Enoylglutaryl-[acp] methyl ester => Glutaryl-[acp] methyl ester. Enoylglutaryl-[acp] methyl ester + NADPH + H+ <=> Glutaryl-[acp] methyl ester + NADP+ (R10118, EC 1.3.1.10). Catalysed by enoyl-[acyl-carrier protein] reductase I: fabI (SRU_0532).
6. Glutaryl-[acp] methyl ester => 3-Ketopimeloyl-[acp] methyl ester. Glutaryl-[acp] methyl ester + Malonyl-[acyl-carrier protein] <=> 3-Ketopimeloyl-[acp] methyl ester + CO2 + Acyl-carrier protein (R10119, EC 2.3.1.179). Catalysed by 3-oxoacyl-[acyl-carrier-protein] synthase II: fabF.
7. 3-Ketopimeloyl-[acp] methyl ester => 3-Hydroxypimeloyl-[acp] methyl ester. 3-Ketopimeloyl-[acp] methyl ester + NADPH + H+ <=> 3-Hydroxypimeloyl-[acp] methyl ester + NADP+ (R10120, EC 1.1.1.100). Catalysed by 3-oxoacyl-[acyl-carrier protein] reductase: fabG, SRU_0947, SRU_2681.
8. 3-Hydroxypimeloyl-[acp] methyl ester => Enoylpimeloyl-[acp] methyl ester. Reaction R10121. No gene is listed for this step.
9. Enoylpimeloyl-[acp] methyl ester => Pimeloyl-[acyl-carrier protein] methyl ester. Enoylpimeloyl-[acp] methyl ester + NADPH + H+ <=> Pimeloyl-[acyl-carrier protein] methyl ester + NADP+ (R10122, EC 1.3.1.10). Catalysed by enoyl-[acyl-carrier protein] reductase I: fabI.
10. Pimeloyl-[acyl-carrier protein] methyl ester => Pimeloyl-[acyl-carrier protein]. Reaction R09725. No gene is listed for this step.

Biotin biosynthesis, pimeloyl-ACP/CoA => biotin (module M00123, partly present)
1. Pimeloyl-[acyl-carrier protein] => 8-Amino-7-oxononanoate. Pimeloyl-[acyl-carrier protein] + L-Alanine <=> 8-Amino-7-oxononanoate + Acyl-carrier protein + CO2 (R10124, EC 2.3.1.47). Catalysed by 8-amino-7-oxononanoate synthase: bioF (SRU_0517).
2. New starting compound: Pimeloyl-CoA => 8-Amino-7-oxononanoate. Pimeloyl-CoA + L-Alanine <=> 8-Amino-7-oxononanoate + CoA + CO2 (R03210, EC 2.3.1.47). Catalysed by 8-amino-7-oxononanoate synthase: bioF.
3. 8-Amino-7-oxononanoate => 7,8-Diaminononanoate. Reaction R03231. No gene is listed for this step.
4. 7,8-Diaminononanoate => Dethiobiotin. Reaction R03182. No gene is listed for this step.
5. Dethiobiotin => Biotin. Dethiobiotin + Sulfur donor + 2 S-Adenosyl-L-methionine + 2 e- + 2 H+ <=> Biotin + 2 L-Methionine + 2 5'-Deoxyadenosine (R01078, EC 2.8.1.6). Catalysed by biotin synthase: bioB (SRU_0756).

Further reactions
* Biotin => Biotinyl-5'-AMP. ATP + Biotin <=> Diphosphate + Biotinyl-5'-AMP (R01074, EC 6.3.4.15). Catalysed by BirA family transcriptional regulator, biotin operon repressor / biotin---[acetyl-CoA-carboxylase] ligase: SRU_0529.
* Biotinyl-5'-AMP => Holo-[carboxylase]. Biotinyl-5'-AMP + Apo-[carboxylase] <=> AMP + Holo-[carboxylase] (R05145, EC 6.3.4.15). Catalysed by BirA family transcriptional regulator, biotin operon repressor / biotin---[acetyl-CoA-carboxylase] ligase: SRU_0529.
